# Teichoic acid biosynthesis - Tatumella ptyseos
KEGG pathway tpty00552
Organism: Tatumella ptyseos (Prokaryotes > Bacteria > Enterobacteria > Tatumella)
Projected from a reference pathway through KEGG orthologs, so not all of it need apply to this organism.
Class: Metabolism > Glycan biosynthesis and metabolism

Teichoic acids (TAs) are a class of cell surface glycopolymers found in the cell wall of Gram-positive bacteria. They are anionic polymers consisting of glycerol phosphate (GroP) or ribitol phosphate (RboP) repeat units linked by phosphodiester bonds. There are two types of teichoic acids: wall teichoic acid (WTA), which is attached to peptidoglycan by a disaccharide linkage unit, and lipoteichoic acid (LTA), which is attached to the plasma membrane by the Glc-DAG anchor. The repat units of both WTA and LTA may further be modified by glycosyl residues and/or D-alanine esters, generating structural variations.

Reactions
* di-trans,poly-cis-Undecaprenyl diphosphate => di-trans,poly-cis-Undecaprenyl phosphate. di-trans,poly-cis-Undecaprenyl diphosphate + H2O <=> di-trans,poly-cis-Undecaprenyl phosphate + Orthophosphate (R05627, EC 3.6.1.27). Catalysed by undecaprenyl-diphosphatase: uppP_1 (NCTC11468_00587); undecaprenyl-diphosphatase: ybjG (NCTC11468_01300).
* UDP-N-acetyl-D-glucosamine + di-trans,poly-cis-Undecaprenyl phosphate => N-Acetyl-alpha-D-glucosaminyl-diphospho-ditrans,octacis-undecaprenol. UDP-N-acetyl-D-glucosamine + di-trans,poly-cis-Undecaprenyl phosphate <=> N-Acetyl-alpha-D-glucosaminyl-diphospho-ditrans,octacis-undecaprenol + UMP (R12859, EC 2.7.8.33). Catalysed by UDP-GlcNAc:undecaprenyl-phosphate/decaprenyl-phosphate GlcNAc-1-phosphate transferase: wecA (NCTC11468_03542).
